One subsystem of EMBL GEMs Niastella populi 208, a genome-scale metabolic model of Niastella populi 208: 52 reactions and 29 genes.
The model file names no subsystems; reactions are grouped by the subsystem or pathway that their identifiers have in BiGG, VMH, KEGG or MetaCyc, so a group may be only a fragment of its pathway.

1. 3-deoxy -D-manno-octulosonic -acid 8-phosphate synthase, EC 2.5.1.55
   D-Arabinose 5-phosphate + H2O + Phosphoenolpyruvate -> 3-Deoxy-D-manno-octulosonate 8-phosphate + Phosphate  (cytosol)
   Genes: WP_081170178.1

2. 3-deoxy-manno-octulosonate-8-phosphatase, EC 3.1.3.45
   H2O + 3-Deoxy-D-manno-octulosonate 8-phosphate -> 3-Deoxy-D-manno-2-octulosonate + Phosphate  (cytosol)
   Genes: WP_081159437.1

3. 3-deoxy-manno-octulosonate cytidylyltransferase, EC 2.7.7.38
   CTP + 3-Deoxy-D-manno-2-octulosonate -> CMP-3-deoxy-D-manno-octulosonate + Diphosphate  (cytosol)
   Genes: WP_081164156.1

4. 3-deoxy-D-manno-octulosonic acid transferase, EC 2.4.99.12
   CMP-3-deoxy-D-manno-octulosonate + 2,3,2'3'-Tetrakis(beta-hydroxymyristoyl)-D-glucosaminyl-1,6-beta-D-glucosamine 1,4'-bisphosphate -> CMP + H+ + KDO-lipid IV(A)  (cytosol)
   Genes: WP_081169088.1

5. 3-deoxy-D-manno-octulosonic acid transferase, EC 2.4.99.13
   CMP-3-deoxy-D-manno-octulosonate + KDO-lipid IV(A) -> CMP + H+ + KDO(2)-lipid IV(A)  (cytosol)
   Genes: WP_081169088.1

6. Endotoxin Synthesis (lauroyl transferase), EC 2.3.1.241
   Dodecanoyl-ACP (n-C12:0ACP) + KDO(2)-lipid IV(A) -> Acyl carrier protein + KDO(2)-lipid IV(A) with laurate  (cytosol)
   Genes: WP_081159707.1 or WP_081167169.1

7. UDP-N-acetylglucosamine acyltransferase, EC 2.3.1.129
   (R)-3-Hydroxytetradecanoyl-[acyl-carrier protein] + UDP-N-acetyl-D-glucosamine <-> Acyl carrier protein + UDP-3-O-(3-hydroxytetradecanoyl)-N-acetylglucosamine  (cytosol)
   Genes: WP_081171024.1

8. UDP-2-N-acetylglucose-2,3-diamine acyltransferase
   (R)-3-Hydroxytetradecanoyl-[acyl-carrier protein] + UDP-2-N-acetylglucose-2,3-diamine <-> Acyl carrier protein + H+ + UDP-3-N-(3-hydroxytetradecanoyl)-2-N-acetylglucosediamine  (cytosol)
   Genes: WP_081171024.1

9. UDP-3-N-2-N-acetylglucosediamine deacetylase
   H2O + UDP-3-N-(3-hydroxytetradecanoyl)-2-N-acetylglucosediamine -> Acetate + UDP-3-N-(3-hydroxytetradecanoyl)-glucose-2,3-diamine  (cytosol)

10. UDP-3-N-(3-hydroxymyristoyl)glucosediamine 2-N-acyltransferase
   (R)-3-Hydroxytetradecanoyl-[acyl-carrier protein] + UDP-3-N-(3-hydroxytetradecanoyl)-glucose-2,3-diamine -> Acyl carrier protein + H+ + UDP-2,3-bis(3-hydroxytetradecanoyl)glucosediamine  (cytosol)
   Genes: WP_081170737.1

11. Lipid A disaccaride synthase (glucosediaminyl)
   2,3-Bis(3-hydroxytetradecanoyl)-beta-D-glucosediamine 1-phosphate + UDP-2,3-bis(3-hydroxytetradecanoyl)glucosediamine -> H+ + UDP + Lipid A Disaccharide (glucosediaminyl)  (cytosol)
   Genes: WP_081167212.1

12. Tetraacyldisaccharide 4'kinase (glucosediaminyl)
   ATP + Lipid A Disaccharide (glucosediaminyl) -> ADP + H+ + 2,3,2'3'-Tetrakis(beta-hydroxymyristoyl)-D-glucosaminyl-1,6-beta-D-glucosediaminyl 1,4'-bisphosphate  (cytosol)
   Genes: WP_081169306.1

13. 3-deoxy-D-manno-octulosonic acid transferase (glucosediaminyl)
   CMP-3-deoxy-D-manno-octulosonate + 2,3,2'3'-Tetrakis(beta-hydroxymyristoyl)-D-glucosaminyl-1,6-beta-D-glucosediaminyl 1,4'-bisphosphate -> CMP + H+ + KDO-lipid IV(A) (glucosediaminyl)  (cytosol)
   Genes: WP_081169088.1

14. 3-deoxy-D-manno-octulosonic acid transferase (glucosediaminyl)
   CMP-3-deoxy-D-manno-octulosonate + KDO-lipid IV(A) (glucosediaminyl) -> CMP + H+ + KDO(2)-lipid IV(A) (glucosediaminyl)  (cytosol)
   Genes: WP_081169088.1

15. Endotoxin Synthesis (lauroyl transferase) (glucosediaminyl)
   Dodecanoyl-ACP (n-C12:0ACP) + KDO(2)-lipid IV(A) (glucosediaminyl) -> Acyl carrier protein + KDO(2)-lipid IV(A) with laurate (glucosediaminyl)  (cytosol)

16. Endotoxin Synthesis (myristoyl transferase) (glucosediaminyl)
   Myristoyl-ACP (n-C14:0ACP) + KDO(2)-lipid IV(A) with laurate (glucosediaminyl) -> Acyl carrier protein + KDO(2)-lipid (A) (glucosediaminyl)  (cytosol)

17. Heptosyltransferase I (LPS core synthesis) (glucosediaminyl)
   ADP-L-glycero-D-manno-heptose + KDO(2)-lipid (A) (glucosediaminyl) -> ADP + H+ + Heptosyl-kdo2-lipidA (glucosediaminyl)  (cytosol)
   Genes: WP_081163573.1

18. Heptosyltransferase II (LPS core synthesis) (glucosediaminyl)
   ADP-L-glycero-D-manno-heptose + Heptosyl-kdo2-lipidA (glucosediaminyl) -> ADP + H+ + Heptosyl-heptosyl-kdo2-lipidA (glucosediaminyl)  (cytosol)
   Genes: WP_081170074.1

19. Glucosyltransferase (LPS core synthesis) (glucosediamine) (glucosyl-(1->4Hep1)-heptosyl-(1->3)-heptosyl-(1->5)-kdo2-lipidA)
   UDPglucose + Heptosyl-heptosyl-kdo2-lipidA (glucosediaminyl) -> H+ + UDP + Glucosyl-heptosyl-heptosyl-kdo2-lipidA (glucosediamine)  (cytosol)
   Genes: WP_081160217.1

20. Heptosyltransferase (LPS core synthesis) (glucosediamine) (heptosyl-(1->3Hep2)-glucosyl-(1->4Hep1)-heptosyl-(1->3)-heptosyl-(1->5)-kdo2-lipidA)
   ADP-L-glycero-D-manno-heptose + Glucosyl-heptosyl-heptosyl-kdo2-lipidA (glucosediamine) -> ADP + H+ + Heptosyl-glucosyl-heptosyl-heptosyl-kdo2-lipidA (glucosediamine)  (cytosol)

21. Geobacter metallireucens modelified lipid A transport via ABC system (periplasm)
   ATP [cytosol] + H2O [cytosol] + Heptosyl-glucosyl-heptosyl-heptosyl-kdo2-lipidA (glucosediamine) [cytosol] -> ADP [cytosol] + H+ [cytosol] + Phosphate [cytosol] + Heptosyl-glucosyl-heptosyl-heptosyl-kdo2-lipidA (glucosediamine) [periplasm]
   Genes: WP_081166090.1

22. 4-amino-4-deoxy-L-arabinotransferase (LPS lipid A modification, periplasmic face of membrane))
   Undecaprenyl phosphate-4-amino-4-deoxy-L-arabinose + Heptosyl-glucosyl-heptosyl-heptosyl-kdo2-lipidA (glucosediamine) -> Undecaprenyl phosphate + 4-Amino-4-deoxy-L-arabinose modified core oligosaccharide lipid A (G. metallireducens, variant 2)  (periplasm)

23. G. metallireducens core lipid A transport via ABC system (periplasm to extracellular)
   ATP [cytosol] + H2O [cytosol] + 4-Amino-4-deoxy-L-arabinose modified core oligosaccharide lipid A (G. metallireducens, variant 2) [periplasm] -> ADP [cytosol] + H+ [cytosol] + Phosphate [cytosol] + 4-Amino-4-deoxy-L-arabinose modified core oligosaccharide lipid A (G. metallireducens, variant 2) [extracellular space]

24. Undecaprenyl phosphate transport (cytoplasm to periplasm)
   Undecaprenyl phosphate [periplasm] -> Undecaprenyl phosphate [cytosol]

25. UDP-N-2,N-3-di-(3-hydroxyacyl)glucosediamine pyrophosphatase
   H2O + UDP-2,3-bis(3-hydroxytetradecanoyl)glucosediamine -> 2 H+ + UMP + 2,3-Bis(3-hydroxytetradecanoyl)-beta-D-glucosediamine 1-phosphate  (cytosol)
   Genes: WP_081165896.1

26. UDP-3-O-acetylglucosamine deacetylase, EC 3.5.1.108
   H2O + UDP-3-O-(3-hydroxytetradecanoyl)-N-acetylglucosamine -> Acetate + UDP-3-O-(3-hydroxytetradecanoyl)-D-glucosamine  (cytosol)
   Genes: WP_081170735.1

27. UDP-3-O-(3-hydroxymyristoyl)glucosamine acyltransferase, EC 2.3.1.191
   (R)-3-Hydroxytetradecanoyl-[acyl-carrier protein] + UDP-3-O-(3-hydroxytetradecanoyl)-D-glucosamine -> Acyl carrier protein + H+ + UDP-2,3-bis(3-hydroxytetradecanoyl)glucosamine  (cytosol)
   Genes: WP_081170737.1

28. Lipid A disaccaride synthase, EC 2.4.1.182
   2,3-Bis(3-hydroxytetradecanoyl)-beta-D-glucosaminyl 1-phosphate + UDP-2,3-bis(3-hydroxytetradecanoyl)glucosamine -> H+ + Lipid A Disaccharide + UDP  (cytosol)
   Genes: WP_081167212.1

29. Tetraacyldisaccharide 4'kinase, EC 2.7.1.130
   ATP + Lipid A Disaccharide -> ADP + H+ + 2,3,2'3'-Tetrakis(beta-hydroxymyristoyl)-D-glucosaminyl-1,6-beta-D-glucosamine 1,4'-bisphosphate  (cytosol)
   Genes: WP_081169306.1

30. UDP-sugar hydrolase, EC 3.6.1.54
   H2O + UDP-2,3-bis(3-hydroxytetradecanoyl)glucosamine -> 2 H+ + 2,3-Bis(3-hydroxytetradecanoyl)-beta-D-glucosaminyl 1-phosphate + UMP  (cytosol)
   Genes: WP_081165896.1

31. Endotoxin Synthesis (myristoyl transferase), EC 2.3.1.243
   KDO(2)-lipid IV(A) with laurate + Myristoyl-ACP (n-C14:0ACP) -> Acyl carrier protein + KDO(2)-lipid (A)  (cytosol)

32. Heptosyltransferase I (LPS core synthesis), EC 2.4
   ADP-L-glycero-D-manno-heptose + KDO(2)-lipid (A) -> ADP + H+ + Heptosyl-kdo2-lipidA  (cytosol)
   Genes: WP_081163573.1

33. Heptosyltransferase II (LPS core synthesis), EC 2
   ADP-L-glycero-D-manno-heptose + Heptosyl-kdo2-lipidA -> ADP + H+ + Heptosyl-heptosyl-kdo2-lipidA  (cytosol)
   Genes: WP_081170074.1

34. Glucosyltransferase (LPS core synthesis) (glucosyl-(1->4Hep1)-heptosyl-(1->3)-heptosyl-(1->5)-kdo2-lipidA)
   Heptosyl-heptosyl-kdo2-lipidA + UDPglucose -> H+ + UDP + Glucosyl-heptosyl-heptosyl-kdo2-lipidA  (cytosol)
   Genes: WP_081160217.1

35. Heptosyltransferase (LPS core synthesis) (heptosyl-(1->3Hep2)-glucosyl-(1->4Hep1)-heptosyl-(1->3)-heptosyl-(1->5)-kdo2-lipidA)
   ADP-L-glycero-D-manno-heptose + Glucosyl-heptosyl-heptosyl-kdo2-lipidA -> ADP + H+ + Heptosyl-glucosyl-heptosyl-heptosyl-kdo2-lipidA  (cytosol)

36. Geobacter metallireucens modelified lipid A transport via ABC system (periplasm)
   ATP [cytosol] + H2O [cytosol] + Heptosyl-glucosyl-heptosyl-heptosyl-kdo2-lipidA [cytosol] -> ADP [cytosol] + H+ [cytosol] + Phosphate [cytosol] + Heptosyl-glucosyl-heptosyl-heptosyl-kdo2-lipidA [periplasm]
   Genes: WP_081166090.1

37. 4-amino-4-deoxy-L-arabinotransferase (LPS lipid A modification, periplasmic face of membrane))
   Undecaprenyl phosphate-4-amino-4-deoxy-L-arabinose + Heptosyl-glucosyl-heptosyl-heptosyl-kdo2-lipidA -> Undecaprenyl phosphate + 4-Amino-4-deoxy-L-arabinose modified core oligosaccharide lipid A (G. metallireducens, variant 1)  (periplasm)

38. G. metallireducens core lipid A transport via ABC system (periplasm to extracellular)
   ATP [cytosol] + H2O [cytosol] + 4-Amino-4-deoxy-L-arabinose modified core oligosaccharide lipid A (G. metallireducens, variant 1) [periplasm] -> ADP [cytosol] + H+ [cytosol] + Phosphate [cytosol] + 4-Amino-4-deoxy-L-arabinose modified core oligosaccharide lipid A (G. metallireducens, variant 1) [extracellular space]

39. Lipid A transport via ABC system (periplasm)
   ATP [cytosol] + H2O [cytosol] + KDO(2)-lipid (A) [cytosol] -> ADP [cytosol] + H+ [cytosol] + Phosphate [cytosol] + KDO(2)-lipid (A) [periplasm]
   Genes: WP_081163505.1 or WP_081166090.1 or WP_081170626.1

40. Phosphoethanolamine transferase (c-C16:1)
   KDO(2)-lipid (A) + Phosphatidylethanolamine (dihexadec-9enoyl, n-C16:1) -> 1,2-Diacyl-sn-glycerol (dihexadec-9-enoyl, n-C16:1) + Phosphoethanolamine KDO(2)-lipid (A)  (periplasm)
   Genes: WP_081167994.1

41. Phosphoethanolamine lipid A transport via vector (periplasm to extracellular)
   Phosphoethanolamine KDO(2)-lipid (A) [periplasm] -> Phosphoethanolamine KDO(2)-lipid (A) [extracellular space]

42. Phosphoethanolamine transferase (c-C16:1)
   KDO(2)-lipid (A) + Phosphatidylethanolamine (dioctadec-11-enoyl, n-C18:1) -> 1,2-Diacyl-sn-glycerol (dioctadec-11-enoyl, n-C18:1) + Phosphoethanolamine KDO(2)-lipid (A)  (periplasm)
   Genes: WP_081167994.1

43. Sedoheptulose 7-phosphate isomerase, EC 5.3.1.28
   Sedoheptulose 7-phosphate -> D-Glycero-D-manno-heptose 7-phosphate  (cytosol)
   Genes: WP_081168516.1

44. D-glycero-D-manno-heptose 7-phosphate kinase
   ATP + D-Glycero-D-manno-heptose 7-phosphate -> ADP + D-Glycero-D-manno-heptose 1,7-bisphosphate + H+  (cytosol)
   Genes: WP_081158857.1 or WP_081169130.1

45. D-glycero-D-manno-heptose 1,7-bisphosphate phosphatase
   D-Glycero-D-manno-heptose 1,7-bisphosphate + H2O -> D-Glycero-D-manno-heptose 1-phosphate + Phosphate  (cytosol)
   Genes: WP_081168520.1 or WP_081170073.1

46. D-glycero-D-manno-hepose 1-phosphate adenyltransferase, EC 2.7.7.70
   ATP + D-Glycero-D-manno-heptose 1-phosphate + H+ -> ADP-D-glycero-D-manno-heptose + Diphosphate  (cytosol)
   Genes: WP_081158857.1 or WP_081169130.1

47. ADP-D-glycero-D-manno-heptose epimerase, EC 5.1.3.20
   ADP-D-glycero-D-manno-heptose -> ADP-L-glycero-D-manno-heptose  (cytosol)
   Genes: WP_081164644.1

48. UDP-N-acetylglucosamine 3-dehydrogenase, NAD-dependent
   Nicotinamide adenine dinucleotide + UDP-N-acetyl-D-glucosamine <-> H+ + Nicotinamide adenine dinucleotide - reduced + UDP-2-acetamido-2-deoxy-alpha-D-ribo-hexopyranos-3-ulose  (cytosol)
   Genes: WP_081164615.1

49. UDP-2-acetamido-2-deoxy-alpha-D-ribo-hexopyranos-3-ulose 3-aminotransferase
   L-Glutamate + UDP-2-acetamido-2-deoxy-alpha-D-ribo-hexopyranos-3-ulose <-> 2-Oxoglutarate + UDP-2-N-acetylglucose-2,3-diamine  (cytosol)
   Genes: WP_081169108.1

50. UDP-4''-ketopentose:UDP-4-amino-4-deoxy-L-arabinose aminotransferase, EC 2.6.1.87
   L-Glutamate + UDP-4-keto-pyranose <-> 2-Oxoglutarate + Uridine 5''-diphospho-{beta}-4-deoxy-4-amino-L-arabinose  (cytosol)
   Genes: WP_081163940.1 or WP_081171300.1

51. UDP-glucuronate C-4'' decarboxylase, EC 1.1.1.305
   Nicotinamide adenine dinucleotide + UDP-D-glucuronate -> CO2 + Nicotinamide adenine dinucleotide - reduced + UDP-4-keto-pyranose  (cytosol)

52. Transport (cytoplasm to periplasm)
   Undecaprenyl phosphate-4-amino-4-deoxy-L-arabinose [cytosol] -> Undecaprenyl phosphate-4-amino-4-deoxy-L-arabinose [periplasm]

Subsystem: Lipopolysaccharide Biosynthesis / Recycling